L-valine biosynthesis in Rosellinia necatrix

Class: Amino-acid biosynthesis. Proteins placed by automatic annotation (unreviewed entries).

Sub-pathway: L-valine from pyruvate
Step 1 of 4: acetolactate synthase (EC 2.2.1.6). Genes: SAMD00023353_0301450 (A0A1W2TDF8)
  2 pyruvate + H(+) = (2S)-2-acetolactate + CO2 [RHEA:25249]
Step 2 of 4: ketol-acid reductoisomerase (NADP(+)) (EC 1.1.1.86); ketol-acid reductoisomerase [NAD(P)(+)] (EC 1.1.1.383). Genes: A0A1S7UNQ7
  (2R)-2,3-dihydroxy-3-methylbutanoate + NADP(+) = (2S)-2-acetolactate + NADPH + H(+) [RHEA:22068]
  (2R,3R)-2,3-dihydroxy-3-methylpentanoate + NADP(+) = (S)-2-ethyl-2-hydroxy-3-oxobutanoate + NADPH + H(+) [RHEA:13493]
Step 3 of 4: dihydroxy-acid dehydratase (EC 4.2.1.9). Genes: A0A1W2TAE9
  (2R,3R)-2,3-dihydroxy-3-methylpentanoate = (S)-3-methyl-2-oxopentanoate + H2O [RHEA:27694]
  (2R)-2,3-dihydroxy-3-methylbutanoate = 3-methyl-2-oxobutanoate + H2O [RHEA:24809]

Not placed at a step:
Other members. Genes: SAMD00023353_0501130 (A0A1S7UKB5)
